# Base excision repair - Borreliella valaisiana
KEGG pathway bvt03410
Organism: Borreliella valaisiana (Prokaryotes > Bacteria > Spirochaetota > Borreliella)
Genes are placed on KEGG's reference pathway by orthology. The organism may not use every step.
Class: Genetic Information Processing > Replication and repair

[Genes]
  P613_03815: endonuclease III [K10773; EC 3.2.2.-, 4.2.99.18]
  P613_00265: uracil-DNA glycosylase [K03648; EC 3.2.2.27]
  P613_00065: hypothetical protein [K21929; EC 3.2.2.27]
  P613_02695: exodeoxyribonuclease III [K01142; EC 3.1.11.2]
  P613_02775: DNA polymerase I [K02335; EC 2.7.7.7]
  P613_01300: single-stranded DNA exonuclease [K07462; EC 3.1.-.-]
  ligA (P613_02795): NAD-dependent DNA ligase LigA [K01972; EC 6.5.1.2]
